Enzyme classification > EC_3 hydrolases
Musa acuminata, MapMan bin assignment (PLAZA 5.0)

Identifier: 50.3
Parent bin: Enzyme classification
Child terms with annotated genes: Enzyme classification > EC_3 hydrolases > EC_3.1 hydrolase acting on ester bond (21); Enzyme classification > EC_3 hydrolases > EC_3.2 glycosylase (173); Enzyme classification > EC_3 hydrolases > EC_3.4 hydrolase acting on peptide bond (peptidase) (23); Enzyme classification > EC_3 hydrolases > EC_3.5 hydrolase acting on carbon-nitrogen bond, other than peptide bond (3); Enzyme classification > EC_3 hydrolases > EC_3.6 hydrolase acting on acid anhydride (30)

Enzyme classification > EC_3 hydrolases > EC_3.1 hydrolase acting on ester bond (21):
Ma06_g02450, Ma01_g08380, Ma09_g21060, Ma05_g07860, Ma10_g23130, Ma10_g23910, Ma08_g07360, Ma11_g16750, Ma08_g07370, Ma07_g13150, Ma09_g21070, Ma05_g07850, Ma11_g14740, Ma08_g10760, Ma09_g22000, Ma04_g08300, Ma09_g18110, Ma07_g08540, Ma09_g18120, Ma01_g14350, Ma10_g25420

Enzyme classification > EC_3 hydrolases > EC_3.2 glycosylase (173):
Ma10_g28500, Ma08_g18970, Ma11_g24540, Ma11_g16570, Ma05_g23890, Ma03_g14720, Ma08_g22940, Ma11_g02770, Ma05_g05730, Ma04_g05610, Ma04_g28680, Ma08_g00500, Ma09_g15780, Ma11_g13910, Ma03_g24590, Ma11_g05360, Ma08_g25110, Ma08_g04540, Ma04_g32220, Ma05_g00110, Ma04_g03030, Ma01_g12940, Ma03_g08050, Ma09_g15750, Ma02_g01230,
Ma09_g22850, Ma10_g14500, Ma04_g03310, Ma03_g05470, Ma04_g08510, Ma09_g26260, Ma09_g10070, Ma07_g06240, Ma11_g12720, Ma07_g28350, Ma05_g07840, Ma06_g25720, Ma10_g13270, Ma05_g16710, Ma06_g06670, Ma08_g24340, Ma03_g21750, Ma10_g15780, Ma03_g30760, Ma11_g06420, Ma01_g13910, Ma03_g31730, Ma02_g02280, Ma06_g13470, Ma11_g05350,
Ma03_g10820, Ma03_g28760, Ma02_g02590, Ma06_g33340, Ma01_g05680, Ma05_g26340, Ma11_g22700, Ma11_g08890, Ma02_g14610, Ma03_g22600, Ma08_g25420, Ma08_g04500, Ma07_g22060, Ma09_g00990, Ma06_g16600, Ma09_g07510, Ma05_g24510, Ma11_g06070, Ma00_g01970, Ma06_g01640, Ma09_g00800, Ma04_g01380, Ma06_g29240, Ma01_g09810, Ma11_g12450,
Ma05_g11130, Ma07_g08080, Ma02_g12480, Ma06_g29250, Ma04_g09280, Ma07_g10880, Ma08_g08530, Ma07_g16390, Ma03_g15740, Ma09_g28250, Ma08_g13480, Ma06_g14770, Ma09_g12070, Ma08_g33490, Ma01_g17690, Ma03_g26780, Ma10_g04110, Ma04_g06360, Ma04_g15690, Ma11_g00930, Ma10_g28490, Ma10_g10330, Ma06_g13880, Ma06_g07470, Ma03_g21770,
Ma03_g28500, Ma03_g08330, Ma08_g22770, Ma08_g06080, Ma10_g00760, Ma01_g09800, Ma11_g24070, Ma04_g07500, Ma04_g36420, Ma10_g15800, Ma04_g02670, Ma04_g06370, Ma07_g25980, Ma09_g02440, Ma07_g12970, Ma07_g06460, Ma09_g17590, Ma05_g08490, Ma08_g23140, Ma06_g19580, Ma10_g15690, Ma11_g02780, Ma06_g23370, Ma11_g15340, Ma02_g09960,
Ma03_g21870, Ma10_g11590, Ma05_g17580, Ma06_g00720, Ma10_g21800, Ma03_g32060, Ma07_g01880, Ma04_g04770, Ma05_g27180, Ma09_g26320, Ma11_g20440, Ma11_g24710, Ma08_g26290, Ma02_g03760, Ma10_g00120, Ma08_g23160, Ma03_g28110, Ma08_g23270, Ma03_g09990, Ma03_g07920, Ma03_g26300, Ma07_g16630, Ma09_g23580, Ma01_g20240, Ma06_g31980,
Ma08_g06040, Ma11_g20910, Ma09_g15970, Ma09_g06900, Ma09_g02430, Ma04_g09620, Ma06_g15750, Ma09_g15550, Ma05_g25580, Ma11_g04650, Ma10_g05560, Ma08_g21130, Ma02_g16750, Ma10_g21680, Ma04_g13200, Ma06_g17360, Ma04_g14710, Ma04_g25920, Ma03_g27680, Ma08_g23150, Ma04_g07490, Ma04_g21630, Ma08_g04550

Enzyme classification > EC_3 hydrolases > EC_3.4 hydrolase acting on peptide bond (peptidase) (23):
Ma01_g10790, Ma01_g15160, Ma02_g13550, Ma02_g22040, Ma02_g24710, Ma03_g15970, Ma04_g17640, Ma04_g25190, Ma04_g32330, Ma05_g16260, Ma05_g16270, Ma05_g21380, Ma06_g03710, Ma06_g15110, Ma06_g15120, Ma06_g15130, Ma06_g15140, Ma06_g16010, Ma08_g29240, Ma08_g29260, Ma08_g31570, Ma11_g04440, Ma11_g15300

Enzyme classification > EC_3 hydrolases > EC_3.5 hydrolase acting on carbon-nitrogen bond, other than peptide bond (3):
Ma03_g03530, Ma06_g32240, Ma10_g24760

Enzyme classification > EC_3 hydrolases > EC_3.6 hydrolase acting on acid anhydride (30):
Ma00_g00570 Ma00_g02390 Ma01_g02240 Ma01_g22880 Ma04_g18650 Ma04_g23120 Ma04_g28550 Ma04_g35290 Ma05_g07340 Ma05_g14460 Ma06_g13540 Ma06_g13920 Ma06_g33780 Ma06_g34000 Ma07_g03630 Ma07_g26780 Ma08_g24900 Ma09_g04880 Ma10_g03920 Ma10_g07950 Ma10_g08580 Ma10_g16520 Ma10_g17120 Ma10_g21540 Ma10_g27000
Ma10_g29930 Ma11_g06220 Ma11_g06240 Ma11_g08380 Ma11_g09390
